Organism: Thioalkalivibrio denitrificans. Proteins placed by automatic annotation (unreviewed entries).

Member: D-glycero-beta-D-manno-heptose-7-phosphate kinase (EC 2.7.1.167); D-glycero-beta-D-manno-heptose 1-phosphate adenylyltransferase (EC 2.7.7.70). Genes: hldE (B1C78_12900, A0A1V3NDR5)
  D-glycero-beta-D-manno-heptose 7-phosphate + ATP = D-glycero-beta-D-manno-heptose 1,7-bisphosphate + ADP + H(+) [RHEA:27473]
  D-glycero-beta-D-manno-heptose 1-phosphate + ATP + H(+) = ADP-D-glycero-beta-D-manno-heptose + diphosphate [RHEA:27465]
Member: lipid IVA 3-deoxy-D-manno-octulosonic acid transferase (EC 2.4.99.12). Genes: B1C78_11325 (A0A1V3NF50)
  lipid IVA (E. coli) + CMP-3-deoxy-beta-D-manno-octulosonate = alpha-Kdo-(2->6)-lipid IVA (E. coli) + CMP + H(+) [RHEA:28066]

Pathway: LPS core biosynthesis (bacterial outer membrane biogenesis) in Thioalkalivibrio denitrificans.
